L-arabinan degradation in Mucilaginibacter mallensis

Class: Glycan metabolism. Proteins placed by automatic annotation (unreviewed entries).

Other members. Genes: SAMN05216490_1620 (A0A1H1U9K6)
